# O-Antigen nucleotide sugar biosynthesis - Allofrancisella heilbronnii W12-1067
KEGG pathway ahei00541
Organism: Allofrancisella heilbronnii W12-1067
Derived from the reference map by orthology, which does not show that the pathway is active here.
Only part of this genome's gene assignments is listed here.
Class: Metabolism > Glycan biosynthesis and metabolism

## Reactions
  dTDP-glucose => dTDP-4-oxo-6-deoxy-D-glucose. dTDP-glucose <=> dTDP-4-oxo-6-deoxy-D-glucose + H2O (R06513, EC 4.2.1.46). Catalysed by dTDP-glucose 4,6-dehydratase: rfbB (FRA_05710).
  N-Acetyl-alpha-D-glucosamine 1-phosphate => UDP-N-acetyl-alpha-D-glucosamine. UTP + N-Acetyl-alpha-D-glucosamine 1-phosphate <=> Diphosphate + UDP-N-acetyl-alpha-D-glucosamine (R00416, EC 2.7.7.23). Catalysed by bifunctional UDP-N-acetylglucosamine pyrophosphorylase / glucosamine-1-phosphate N-acetyltransferase: glmU (FRA_01685).
